Pathway: Inositol phosphate metabolism - Stutzerimonas stutzeri CCUG 29243
KEGG pathway psc00562
Organism: Stutzerimonas stutzeri CCUG 29243 (Prokaryotes > Bacteria > other Gammaproteobacteria > Stutzerimonas)
Genes are placed on KEGG's reference pathway by orthology. The organism may not use every step.
Class: Metabolism > Carbohydrate metabolism

Reactions:
  1D-myo-Inositol 3-phosphate => myo-Inositol. 1D-myo-Inositol 3-phosphate + H2O <=> myo-Inositol + Orthophosphate (R01187, EC 3.1.3.25). Catalysed by myo-inositol-1(or 4)-monophosphatase: A458_05415, A458_08535.
  Inositol 1-phosphate => myo-Inositol. Inositol 1-phosphate + H2O <=> myo-Inositol + Orthophosphate (R01185, EC 3.1.3.25). Catalysed by myo-inositol-1(or 4)-monophosphatase: A458_05415, A458_08535.
  3-Oxopropanoate => Acetyl-CoA. 3-Oxopropanoate + CoA + NAD+ <=> Acetyl-CoA + CO2 + NADH + H+ (R00705, EC 1.2.1.18, 1.2.1.27). Catalysed by malonate-semialdehyde dehydrogenase (acetylating) / methylmalonate-semialdehyde dehydrogenase: A458_11205, A458_18920.
  3-Oxopropanoate => Acetyl-CoA. 3-Oxopropanoate + CoA + NADP+ <=> Acetyl-CoA + CO2 + NADPH + H+ (R00706, EC 1.2.1.18). Catalysed by malonate-semialdehyde dehydrogenase (acetylating) / methylmalonate-semialdehyde dehydrogenase: A458_11205, A458_18920.
  Glycerone phosphate => D-Glyceraldehyde 3-phosphate. D-Glyceraldehyde 3-phosphate <=> Glycerone phosphate (R01015, EC 5.3.1.1). Catalysed by triosephosphate isomerase (TIM): tpiA (A458_04115).
  myo-Inositol 4-phosphate => myo-Inositol. myo-Inositol 4-phosphate + H2O <=> myo-Inositol + Orthophosphate (R01186, EC 3.1.3.25). Catalysed by myo-inositol-1(or 4)-monophosphatase: A458_05415, A458_08535.
  Phytic acid => D-myo-Inositol 1,2,4,5,6-pentakisphosphate. Phytic acid + H2O <=> D-myo-Inositol 1,2,4,5,6-pentakisphosphate + Orthophosphate (R03371, EC 3.1.3.8). Catalysed by 3-phytase: A458_11100.

Compounds on the reference map, across all species:
Acetyl-CoA; D-Glucose 6-phosphate; Glycerone phosphate; D-Glyceraldehyde 3-phosphate; myo-Inositol; D-Glucuronate; 3-Oxopropanoate; D-Tagaturonate; 1,2-Diacyl-sn-glycerol; 2,4,6/3,5-Pentahydroxycyclohexanone; Inositol 1-phosphate; 1-Phosphatidyl-D-myo-inositol; Phytic acid; 1D-myo-Inositol 1,4-bisphosphate; 1D-myo-Inositol 1,3,4-trisphosphate; D-myo-Inositol 1,4,5-trisphosphate; 1D-myo-Inositol 1,3,4,5-tetrakisphosphate; 1-Phosphatidyl-1D-myo-inositol 4-phosphate; 1D-myo-Inositol 1,3,4,5,6-pentakisphosphate; myo-Inositol 4-phosphate; D-Bornesitol; L-Bornesitol; 1D-myo-Inositol 3-phosphate; D-myo-Inositol 1,3-bisphosphate; D-myo-Inositol 3,4-bisphosphate; 3D-3,5/4-Trihydroxycyclohexane-1,2-dione; 1D-myo-Inositol 1,3,4,6-tetrakisphosphate; 1D-myo-Inositol 3,4,5,6-tetrakisphosphate; 1-Phosphatidyl-1D-myo-inositol 3-phosphate; D-myo-Inositol 1,2,4,5,6-pentakisphosphate; Inositol 1,2,3,5,6-pentakisphosphate; 1-Phosphatidyl-D-myo-inositol 4,5-bisphosphate; Phosphatidylinositol-3,4,5-trisphosphate; scyllo-Inositol; 2-Deoxy-5-keto-D-gluconic acid; 2-Deoxy-5-keto-D-gluconic acid 6-phosphate; 1-Phosphatidyl-1D-myo-inositol 3,4-bisphosphate; 1D-myo-Inositol 1,4,5,6-tetrakisphosphate; 1-Phosphatidyl-1D-myo-inositol 3,5-bisphosphate; 1-Phosphatidyl-1D-myo-inositol 5-phosphate; 5-Deoxy-D-glucuronate; CDP-1L-myo-inositol; Bis(1L-myo-inositol)-3,1'-phosphate 1-phosphate; 1D-chiro-Inositol; 1-Keto-D-chiro-inositol; 3-Dehydro-scyllo-inosose; 5-Dehydro-L-gluconate

Related pathways:
  Glycolysis / Gluconeogenesis; Citrate cycle (TCA cycle); Pentose and glucuronate interconversions; Glycerophospholipid metabolism
